Organism: Exophiala xenobiotica. Proteins placed by automatic annotation (unreviewed entries).

Sub-pathway: L-homocysteine from S-adenosyl-L-homocysteine
Step 1 of 1: adenosylhomocysteinase (EC 3.13.2.1). Genes: PV05_09796 (A0A0D2E6J4)
  S-adenosyl-L-homocysteine + H2O = L-homocysteine + adenosine [RHEA:21708]

Pathway: L-homocysteine biosynthesis (amino-acid biosynthesis) in Exophiala xenobiotica.
